9785 (GEMsforTrophicLevels): Biotin metabolism
Organism: Loxodonta africana
14 reactions and 4 genes.

- biocytin + H2O => biotin + lysine in the nucleus. HMR_7662 (EC 3.5.1.12), encoded by BTD.
- biocytin + H2O => biotin + lysine in the extracellular. HMR_7663 (EC 3.5.1.12), encoded by BTD.
- biocytin + H2O => biotin + lysine in the cytosol. HMR_7661 (EC 3.5.1.12), encoded by BTD.
- ATP + biotin + H+ => biotinyl-5-AMP + PPi in the cytosol. HMR_7668 (EC 6.3.4.9, 6.3.4.10, 6.3.4.11, 6.3.4.15), encoded by HLCS.
- apoC-lys + biotinyl-5-AMP => AMP + apoC-lys_btn + H+ in the cytosol. HMR_7670 (EC 6.3.4.9, 6.3.4.10, 6.3.4.11, 6.3.4.15), encoded by HLCS.
- apoC-lys_btn + H2O => [apocarboxlase] + biocytin in the cytosol. HMR_7671 (EC 3.4.-.-), no gene assigned.
- [apocarboxlase] + lysine => apoC-lys + H+ + H2O in the cytosol. HMR_7669, no gene assigned.
- apoC-lys_btn + ATP + HCO3- => ADP + carboxybiotin-carboxyl-carrier + H+ + Pi in the cytosol. HMR_7672 (EC 6.3.4.14), encoded by ACACA or ACACB.
- acetyl-CoA + carboxybiotin-carboxyl-carrier => apoC-lys_btn + malonyl-CoA in the cytosol. HMR_7673 (EC 6.4.1.2), encoded by ACACA or ACACB.
- lysine + [apocarboxlase] => H+ + H2O + apoC-lys in the mitochondria. Apocarboxylase Formation, Mitochondrial, no gene assigned.
- apoC-lys + biotinyl-5-AMP => AMP + H+ + apoC-lys_btn in the mitochondria. Holocarboxylase Synthestase (Biotin Protein Ligase), Mitochondrial (EC 3.5.1.12), encoded by HLCS.
- H2O + apoC-lys_btn => [apocarboxlase] + biocytin in the mitochondria. Proteolysis of ApoC-Lys-Biotin, Mitochondrial, no gene assigned.
- H2O + biocytin => lysine + biotin in the mitochondria. Biotinidase (Biotin), Mitochondrial (EC 3.5.1.12), encoded by BTD. PMID 12459313, 15059618.
- ATP + H+ + biotin => PPi + biotinyl-5-AMP in the mitochondria. Biotin-[Acetyl Coenzyme A-Carboxylase] Ligase, Mitochondrial (EC 6.3.4.15), encoded by HLCS. PMID 12459313, 7842009.

Genes: BTD, HLCS, ACACA, ACACB